Flp/Tad pili in Rickettsiales endosymbiont of Stachyamoeba lipophora RICK01

Genome GCF_003932735.1 (Alphaproteobacteria); 2 of 12 orthologous groups present.

- CpaC, Flp/Tad pilus assembly secretin CpaC/RcpA (COG4964): EF513_RS04440 (WP_125216209.1, 239 aa)
- TadD, Flp/Tad pilus assembly pilotin TadD, contains TPR repeats (COG5010): EF513_RS01940 (WP_125215734.1, 250 aa)
Not found in this genome: CpaA (COG4960), CpaB (COG3745), CpaE (COG4963), CpaF (COG4962), Flp (COG3847), RcpB (COG6008), TadB (COG4965), TadC (COG2064), TadE (COG4961), TadF (COG6007)
